MapMan bin: Amino acid metabolism > degradation > proline > proline dehydrogenase
Species: Beta vulgaris
Database: MapMan bin assignment (PLAZA 5.0)
Identifier: 4.2.3.1
Parent bin: Amino acid metabolism > degradation > proline

Genes assigned to this bin (1):
- EL10Ac2g04654
